One subsystem of AGORA2 Alloprevotella tannerae ATCC 51259, a genome-scale metabolic model of Alloprevotella tannerae ATCC 51259, version 2.01: 24 reactions and 34 genes.

1. Carbamoyl-Phosphate Synthase (Glutamine-Hydrolysing), EC 6.3.5.5
   2 ATP + L-glutamine + H2O + Bicarbonate → 2 ADP + Carbamoyl phosphate + L-glutamate + 2 H+ + phosphate  (cytosol)
   Genes: g.2651.peg.4011 or g.2651.peg.1644
   Rhea 18636; KEGG R00575; MetaNetX MNXR96485

2. aspartate carbamoyltransferase, EC 2.1.3.2
   L-aspartate + Carbamoyl phosphate → N-Carbamoyl-L-aspartate + H+ + phosphate  (cytosol)
   Genes: (g.2651.peg.3788 or g.2651.peg.3213) or (g.2651.peg.3294 or g.2651.peg.3221)
   Rhea 20016; KEGG R01397; MetaNetX MNXR96080

3. Dihydroorotase, EC 3.5.2.3
   (S)-dihydroorotate + H2O ⇌ N-Carbamoyl-L-aspartate + H+  (cytosol)
   Genes: (g.2651.peg.1895 or g.2651.peg.2165) or (g.2651.peg.1962 or g.2651.peg.812)
   Rhea 24299; KEGG R01993; MetaNetX MNXR97428

4. CTP Synthase (Glutamine), EC 6.3.4.2
   ATP + L-glutamine + H2O + UTP → ADP + CTP + L-glutamate + 2 H+ + phosphate  (cytosol)
   Genes: g.2651.peg.1644 or g.2651.peg.4011
   Rhea 26429; KEGG R00573; MetaNetX MNXR96945

5. dihydoorotic acid dehydrogenase (quinone8), EC 1.3.5.2
   (S)-dihydroorotate + Ubiquinone-8 → Orotate + Ubiquinol-8  (cytosol)
   Genes: (g.2651.peg.2583 or g.2651.peg.1209) and (g.2651.peg.2687 or g.2651.peg.1869)
   MetaNetX MNXR68704

6. Orotidine-5-phosphate pyrophosphate phosphoribosyltransferase, EC 2.4.2.10
   Orotate + 5-Phospho-alpha-D-ribose 1-diphosphate → Orotidine 5-phosphate + Diphosphate  (cytosol)
   Genes: (g.2651.peg.107 or g.2651.peg.1107) or (g.2651.peg.1247 or g.2651.peg.3592)
   MetaNetX MNXR69599

7. Orotidine-5-Phosphate Decarboxylase, EC 4.1.1.23
   H+ + Orotidine 5-phosphate → CO2 + UMP  (cytosol)
   Genes: g.2651.peg.1967 or g.2651.peg.3552
   Rhea 11599; KEGG R00965; MetaNetX MNXR102190

8. dihydroorotic acid (menaquinone-8), EC 1.3.5.2
   (S)-dihydroorotate + Menaquinone 8 → Menaquinol 8 + Orotate  (cytosol)
   Genes: (g.2651.peg.1209 or g.2651.peg.2583) and (g.2651.peg.2687 or g.2651.peg.1869)
   MetaNetX MNXR26702

9. thymidine kinase GTPThymidine, EC 2.7.1.21
   GTP + Thymidine → dTMP + GDP + H+  (cytosol)

10. Uridine Kinase (ATP:Uridine), EC 2.7.1.213, 2.7.1.48
   ATP + Uridine → ADP + H+ + UMP  (cytosol)
   Genes: (g.2651.peg.2348 or g.2651.peg.4591) or (g.2651.peg.3494 or g.2651.peg.3260)
   KEGG R00964; MetaNetX MNXR105162

11. cytidine kinase (dCTP:Cytidine), EC 2.7.1.48
   Cytidine + dCTP → CMP + dCDP + H+  (cytosol)
   Genes: g.2651.peg.4591 or g.2651.peg.2348
   MetaNetX MNXR73903

12. cytidine kinase (dUTP:Cytidine), EC 2.7.1.48
   Cytidine + dUTP → CMP + dUDP + H+  (cytosol)
   Genes: g.2651.peg.4591 or g.2651.peg.2348
   MetaNetX MNXR73904

13. cytidine kinase (dATP:Cytidine), EC 2.7.1.48
   Cytidine + dATP → CMP + dADP + H+  (cytosol)
   Genes: g.2651.peg.4591 or g.2651.peg.2348
   MetaNetX MNXR59265

14. cytidine kinase (dGTP:Cytidine), EC 2.7.1.48
   Cytidine + dGTP → CMP + dGDP + H+  (cytosol)
   Genes: g.2651.peg.4591 or g.2651.peg.2348
   MetaNetX MNXR73843

15. cytidine kinase (dTTP:Cytidine), EC 2.7.1.48
   Cytidine + dTTP → CMP + dTDP + H+  (cytosol)
   Genes: g.2651.peg.2348 or g.2651.peg.4591
   MetaNetX MNXR73844

16. uridine kinase (GTP:Uridine), EC 2.7.1.48
   GTP + Uridine → GDP + H+ + UMP  (cytosol)
   Genes: (g.2651.peg.4591 or g.2651.peg.2348) or (g.2651.peg.3494 or g.2651.peg.3260)
   KEGG R00968; MetaNetX MNXR105163

17. uridine kinase (ITP:Uridine), EC 2.7.1.48
   ITP(3-) + Uridine → H+ + IDP(3-) + UMP  (cytosol)
   Genes: (g.2651.peg.2348 or g.2651.peg.4591) or (g.2651.peg.3260 or g.2651.peg.3494)
   KEGG R00970; MetaNetX MNXR105164

18. uridine kinase (UTP:Uridine), EC 2.7.1.48
   Uridine + UTP → H+ + UDP + UMP  (cytosol)
   Genes: g.2651.peg.4591 or g.2651.peg.2348
   MetaNetX MNXR73712

19. uridine kinase (dCTP:Uridine), EC 2.7.1.48
   dCTP + Uridine → dCDP + H+ + UMP  (cytosol)
   Genes: g.2651.peg.2348 or g.2651.peg.4591
   MetaNetX MNXR73895

20. uridine kinase (dUTP:Uridine), EC 2.7.1.48
   dUTP + Uridine → dUDP + H+ + UMP  (cytosol)
   Genes: g.2651.peg.2348 or g.2651.peg.4591
   MetaNetX MNXR73896

21. uridine kinase (dATP:Uridine), EC 2.7.1.48
   dATP + Uridine → dADP + H+ + UMP  (cytosol)
   Genes: g.2651.peg.2348 or g.2651.peg.4591
   MetaNetX MNXR59266

22. uridine kinase (dGTP:Uridine), EC 2.7.1.48
   dGTP + Uridine → dGDP + H+ + UMP  (cytosol)
   Genes: g.2651.peg.2348 or g.2651.peg.4591
   MetaNetX MNXR73814

23. uridine kinase (dTTP:Uridine), EC 2.7.1.48
   dTTP + Uridine → dTDP + H+ + UMP  (cytosol)
   Genes: g.2651.peg.4591 or g.2651.peg.2348
   MetaNetX MNXR73845

24. yUMP synthetase, EC 4.2.1.70
   alpha-D-Ribose 5-phosphate + uracil ⇌ H2O + Pseudouridine 5-phosphate  (cytosol)
   Genes: ((g.2651.peg.2825 or g.2651.peg.4366) and (g.2651.peg.1949 or g.2651.peg.3712)) or unknown genes and (g.2651.peg.1219 or g.2651.peg.1220 or g.2651.peg.4526 or g.2651.peg.3278) and unknown gene and (g.2651.peg.4541 or g.2651.peg.2968))
   MetaNetX MNXR70083

Subsystem: Pyrimidine synthesis